Organism: Cardamine hirsuta
Source: MapMan bin assignment (PLAZA 5.0)

Genes assigned to this bin (1):
- CARHR193430

MapMan bin: Protein biosynthesis > translation initiation > Pre-Initiation Complex (PIC) module > eIF2 Met-tRNA binding factor activity > eIF2-GDP recycling complex (eIF2B) > component eIF2B-gamma
Identifier: 17.4.1.2.3.3
Parent bin: Protein biosynthesis > translation initiation > Pre-Initiation Complex (PIC) module > eIF2 Met-tRNA binding factor activity > eIF2-GDP recycling complex (eIF2B)
